Organism: Daucus carota subsp. Sativus
Source: CarrotCyc enzyme list, placed on PMN pathways by enzyme name (computationally predicted pathway/genome database)

Steps:
1. a 5,10-methylenetetrahydrofolate + 3-methyl-2-oxobutanoate + H2O => 2-dehydropantoate + a tetrahydrofolate (EC 2.1.2.11)
   enzyme: 3-methyl-2-oxobutanoate hydroxymethyltransferase, encoded by DCAR_025214, DCAR_025216
2. 2-dehydropantoate + NADPH + H+ => (R)-pantoate + NADP+ (EC 1.1.1.169)
   no enzyme is linked to this step in the database
3. β-alanine + (R)-pantoate + ATP => H+ + (R)-pantothenate + diphosphate + AMP (EC 6.3.2.1)
   enzyme: pantothenate synthetase, encoded by DCAR_018553
4. (R)-pantothenate + ATP => H+ + (R)-4'-phosphopantothenate + ADP (EC 2.7.1.33)
   enzyme: pantothenate kinase, encoded by DCAR_026139, DCAR_024453

Genes (5): DCAR_025214, DCAR_025216, DCAR_018553, DCAR_026139, DCAR_024453

This is the pathway phosphopantothenate biosynthesis I

Identifier: PANTO-PWY
Synonyms: vitamin B5 biosynthesis
Pathway class: Phosphopantothenate Biosynthesis
Linked pathways: β-alanine -> β Alanine Biosynthesis; (R)-4'-phosphopantothenate -> coenzyme A biosynthesis I (prokaryotic); L-valine -> L-valine biosynthesis; (R)-4'-phosphopantothenate -> coenzyme A biosynthesis I (prokaryotic); 3-methyl-2-oxobutanoate -> L-valine biosynthesis
Evidence in the reference record: experimental

Summary (from the reference record of this pathway):
Pantothenate (vitamin B5) is the universal precursor for the synthesis of the 4'-phosphopantetheine moiety of coenzyme A and acyl carrier protein. Only plants and microorganisms can synthesize pantothenate de novo. In contrast to the bacterial biosynthesis of pantothenate (phosphopantothenate biosynthesis I), plant pathways for pantothenate formation are incomplete. Feeding studies in Pisum sativum leaf discs support the existence of a similar biosynthesis pathway of pantothenate via pantoate: when fed with [14C]valine, the radiolabel was incorporated into α-oxoisovalerate, oxopantoate and pantoate. A number of enzymes involved in pantothenate biosynthesis have recently been studied in Arabidopsis through complementation experiments using E.coli pantothenate biosynthetic mutants [PMID 14675432]. The origin of plant β-alanine is uncertain but appears to be different from that of bacteria which synthesize it from L-aspartate. Instead plants seem to produce β-alanine from a variety of other sources, like polyamines, uracil and propionate (see β-alanine biosynthesis II).
